Fatty acid beta-oxidation in Teichococcus rhizosphaerae

Class: Lipid metabolism. Proteins placed by automatic annotation (unreviewed entries).

Member: 3-hydroxyacyl-CoA dehydrogenase (EC 1.1.1.35). Genes: CR162_14365 (A0A2C7A8I1)
  a (3S)-3-hydroxyacyl-CoA + NAD(+) = a 3-oxoacyl-CoA + NADH + H(+) [RHEA:22432]
